MapMan bin: RNA processing > pre-mRNA splicing > spliceosome-associated non-snRNP MOS4-associated complex (MAC) > associated components > component ISY1/MAC8
Species: Allium sativum
Database: MapMan bin assignment (PLAZA 5.0)
Identifier: 16.2.5.2.4
Parent bin: RNA processing > pre-mRNA splicing > spliceosome-associated non-snRNP MOS4-associated complex (MAC) > associated components

Genes assigned to this bin (1):
- Asa4G01025
